Fatty acids biosynthesis in Taylorella asinigenitalis MCE3

Genome GCF_000226625.1 (Betaproteobacteria); 12 of 15 orthologous groups present.

- AccA, Acetyl-CoA carboxylase alpha subunit (COG0825; EC 6.4.1.2): TASI_RS03155 (WP_014111316.1, 320 aa)
- AccB, Biotin carboxyl carrier protein (COG0511): TASI_RS06755 (WP_014112019.1, 159 aa)
- AccC, Biotin carboxylase (COG0439; EC 6.3.4.14): TASI_RS06750 (WP_014112018.1, 448 aa)
- AccD, Acetyl-CoA carboxylase beta subunit (COG0777; EC 6.4.1.2): TASI_RS02570 (WP_014111200.1, 291 aa)
- FabD, Malonyl CoA-acyl carrier protein transacylase (COG0331; EC 2.3.1.39): TASI_RS02620 (WP_014111209.1, 311 aa)
- FabH, 3-oxoacyl-[acyl-carrier-protein] synthase III (COG0332; EC 2.3.1.41;EC 2.3.1.180): TASI_RS02615 (WP_014111208.1, 324 aa)
- FabG, 3-oxoacyl-[acyl-carrier-protein] reductase (COG1028; EC 1.1.1.100): TASI_RS02625 (WP_014111210.1, 246 aa), TASI_RS03635 (WP_014111410.1, 260 aa), TASI_RS04005 (WP_014111483.1, 257 aa)
- FabA, 3-hydroxymyristoyl/3-hydroxydecanoyl-[acyl carrier protein] dehydratase (COG0764; EC 4.2.1.59): TASI_RS04305 (WP_028883703.1, 150 aa)
- FabI, Enoyl-[acyl-carrier-protein] reductase (COG0623; EC 1.3.1.9): TASI_RS01490 (WP_014110985.1, 261 aa)
- FabB, 3-oxoacyl-[acyl-carrier-protein] synthase (COG0304; EC 2.3.1.41): TASI_RS02635 (WP_014111212.1, 409 aa)
- CaiA, Acyl-CoA dehydrogenase (COG1960; EC 1.3.99.-): TASI_RS07560 (WP_044978301.1, 378 aa)
- AcpP, Acyl carrier protein (COG0236): TASI_RS02630 (WP_014111211.1, 78 aa)
Not found in this genome: PaaJ (COG0183), FadB (COG1250), CaiD (COG1024)
